CTP biosynthesis via de novo pathway in Bythopirellula goksoeyrii

Class: Pyrimidine metabolism. Proteins placed by automatic annotation (unreviewed entries).

Sub-pathway: UDP from UMP (UMPK route)
Step 1 of 1: UMP kinase (EC 2.7.4.22). Genes: pyrH (Pr1d_16310, A0A5B9QBR1)
  UMP + ATP = UDP + ADP [RHEA:24400]

Sub-pathway: CTP from UDP
Step 2 of 2: CTP synthase (glutamine hydrolyzing) (EC 6.3.4.2). Genes: pyrG (Pr1d_17800, A0A5B9QA74)
  UTP + L-glutamine + ATP + H2O = CTP + L-glutamate + ADP + phosphate + 2 H(+) [RHEA:26426]
  UTP + NH4(+) + ATP = CTP + ADP + phosphate + 2 H(+) [RHEA:16597]
  L-glutamine + H2O = L-glutamate + NH4(+) [RHEA:15889]
